EMBL GEMs Arenibacter nanhaiticus CGMCC 1 8863: genome-scale metabolic model of Arenibacter nanhaiticus CGMCC 1 8863
Built automatically with CarveMe from the RefSeq genome (Machado et al. 2018, PMID 30192979).

The model has 1478 reactions, 1103 metabolites and 643 genes. Metabolites by compartment: cytosol 806, periplasm 167, extracellular space 130.
The model file names no subsystems; reactions are grouped by the subsystem or pathway that their identifiers have in BiGG, VMH, KEGG or MetaCyc, so a group may be only a fragment of its pathway.

Subsystems (reactions, genes):
- Exchange and demand reactions: 132, 0
- Cell Envelope Biosynthesis: 124, 37
- Cofactor and Prosthetic Group Biosynthesis: 111, 98
- Transport, Inner Membrane: 100, 26
- Nucleotide Salvage Pathway: 93, 46
- Alternate Carbon Metabolism: 83, 61
- Glycerophospholipid metabolism: 80, 11
- Transport, Outer Membrane Porin: 64, 4
- Lipopolysaccharide Biosynthesis / Recycling: 47, 21
- Transport: 43, 28
- Membrane Lipid Metabolism: 42, 26
- Transport, extracellular: 35, 18
- Murein Recycling: 31, 14
- Inorganic Ion Transport and Metabolism: 25, 15
- Arginine and proline metabolism: 24, 22
- Glycolysis / Gluconeogenesis: 22, 27
- Purine and Pyrimidine Biosynthesis: 21, 23
- Reactions with no subsystem: 21, 15
- Methionine Metabolism: 20, 16
- Tyrosine, Tryptophan, and Phenylalanine Metabolism: 20, 22
- Valine, leucine, and isoleucine metabolism: 17, 17
- Lysine metabolism: 16, 7
- Histidine metabolism: 15, 12
- Transport, Outer Membrane: 14, 3
- Oxidative Phosphorylation: 14, 13
- Folate Metabolism: 13, 9
- Threonine and Lysine Metabolism: 13, 13
- Cysteine Metabolism: 12, 18
- Citric Acid Cycle: 11, 13
- Pentose phosphate pathway: 11, 12
- Murein Biosynthesis: 10, 6
- Glycine and Serine Metabolism: 10, 14
- Amino acids and related molecules: 9, 6
- Alanine and Aspartate Metabolism: 8, 12
- Lipids: 7, 7
- Pyruvate metabolism: 7, 5
- Nitrogen metabolism: 7, 5
- Glutamate metabolism: 6, 9
- Tyrosine metabolism: 5, 4
- 4 hydroxyphenylacetate catabolism: 5, 2
- Valine, leucine and isoleucine degradation: 5, 2
- Anaplerotic Reactions: 5, 6
- NAD Metabolism: 5, 4
- Nucleotides and nucleic acids: 4, 3
- Nucleotide Metabolism: 4, 4
- Amino Acid Metabolism: 4, 3
- Methylglyoxal Metabolism: 4, 5
- Carbohydrates and related molecules: 4, 2
- Pyrimidine metabolism: 4, 4
- Aromatic Compounds Degradation, B Ketoadipate pathway: 4, 1
- Riboflavin metabolism: 3, 3
- Vitamins and Cofactor Biosynthesis: 3, 3
- TCA cycle: 3, 5
- Sterol Biosynthesis: 3, 1
- Central Metabolism: 3, 8
- Glycine, serine, alanine, and threonine metabolism: 3, 2
- Glyoxylate Metabolism: 3, 3
- Fatty acid synthesis: 3, 2
- Fatty Acid Degradation: 2, 4
- Nucleotides: 2, 3
- Respiratory chain: 2, 1
- Butanoate metabolism: 2, 4
- Purine metabolism: 2, 2
- Other Amino Acid Metabolism: 2, 2
- Polyprenyl Metabolism: 2, 1
- Biomass and maintenance functions: 2, 3
- Gluconeogenesis: 2, 2
- Respiration: 2, 2
- Sulfur metabolism: 2, 2
- Ubiquinone and other terpenoid-quinone biosynthesis: 1, 1
- Aminosugars metabolism: 1, 0
- Coenzymes and prosthetic groups: 1, 1
- IMP Biosynthesis: 1, 2
- Glycerolipid metabolism: 1, 1
- Redox Metabolism: 1, 1
- Phenylalanine, tyrosine and tryptophan biosynthesis: 1, 2
- ROS Detoxification: 1, 1
- Cellulose Metabolism: 1, 0
- Transport, ABC system: 1, 0
- Alternate Carbon and Nitrogen source, Amines and Polyamines Metabolism: 1, 1
- Membrane bioenergetics: 1, 0
- Folate biosynthesis: 1, 2
- Tetrahydrobiopterin: 1, 1
- Methane metabolism: 1, 2
- Energy Metabolism: 1, 0
- Glycolysis: 1, 2
- Galactose metabolism: 1, 1
- Glycine, serine and threonine metabolism: 1, 0
- One carbon pool by folate: 1, 2
- Membrane Metabolism: 1, 0
- Glyoxylate and dicarboxylate metabolism: 1, 1
- Terpenoid backbone biosynthesis: 1, 1
- Fatty acid elongation: 1, 2
- Laminarine Metabolism: 1, 1
- Starch and sucrose metabolism: 1, 1
- Other: 1, 0
- Nitrite metabolism: 1, 1
- Glutathione metabolism: 1, 0
- Aromatic Acid Breakdown: 1, 1
- Homogentisate Pathway: 1, 1
- Propanoate metabolism: 1, 2
- Vitamin B6 metabolism: 1, 1
- Pyridoxine Metabolism: 1, 1
- Alternate Carbon source: 1, 0
- Fructose and mannose metabolism: 1, 0
- Secondary transporters: 1, 1
- Alanine, aspartate and glutamate metabolism: 1, 0
- SUCC transport: 1, 1
- Cofactor and Prosthetic Group Metabolism: 1, 3
- Tryptophan metabolism: 1, 1

Biomass reaction Biomass reaction: 0.000215957 10-Formyltetrahydrofolate + 0.497466 L-Alanine + 0.000215957 S-Adenosyl-L-methionine + 0.286451 L-Arginine + 0.233442 L-Asparagine + 0.233442 L-Aspartate + 52.4155 ATP + 0.00504062 Calcium + 0.00504062 Chloride + 0.000557809 Coenzyme A + 9.68419e-05 Co2+ + 0.129292 CTP + 0.000686609 Cu2+ + 0.0886878 L-Cysteine + 0.0253397 DATP + 0.0261638 DCTP + 0.0261638 DGTP + 0.0253397 DTTP + 0.000215957 Flavin adenine dinucleotide oxidized + 0.00650293 Fe2+ + 0.00756142 Fe3+ + 0.254849 L-Glutamine + 0.254849 L-Glutamate + 0.59329 Glycine + 0.208303 GTP + 47.0666 H2O + 0.0917461 L-Histidine + 0.281354 L-Isoleucine + 0.189029 Potassium + 0.436303 L-Leucine + 0.332324 L-Lysine + 0.148832 L-Methionine + 0.00840103 Magnesium + 0.000215957 5,10-Methylenetetrahydrofolate + 0.000669178 Mn2+ + 9.68419e-05 Menaquinol 8 + 0.00177318 Nicotinamide adenine dinucleotide + 0.000432883 Nicotinamide adenine dinucleotide phosphate + 0.179414 L-Phenylalanine + 0.214074 L-Proline + 0.000215957 Pyridoxal 5'-phosphate + 0.000215957 Riboflavin + 0.208977 L-Serine + 0.004201 Sulfate + 0.000215957 5,6,7,8-Tetrahydrofolate + 0.000215957 Thiamine diphosphate + 0.245675 L-Threonine + 0.0550478 L-Tryptophan + 0.133541 L-Tyrosine + 0.0968419 Undecaprenyl-diphospho-N-acetylmuramoyl-(N-acetylglucosamine)-L-ala-D-glu-meso-2,6-diaminopimeloyl-D-ala-D-ala + 0.139553 UTP + 0.409798 L-Valine + 0.000330231 Zinc => 52.2462 ADP + 52.2462 H+ + 52.242 Phosphate + 0.749462 Diphosphate